# Pentose phosphate pathway - Gloeomargaritales cyanobacterium VI4D9
KEGG pathway gcy00030
Organism: Gloeomargaritales cyanobacterium VI4D9 (Prokaryotes > Bacteria > Cyanobacteriota > unclassified Gloeomargaritales)
Derived from the reference map by orthology, which does not show that the pathway is active here.
Class: Metabolism > Carbohydrate metabolism

The pentose phosphate pathway is a process of glucose turnover that produces NADPH as reducing equivalents and pentoses as essential parts of nucleotides. There are two different phases in the pathway. One is irreversible oxidative phase in which glucose-6P is converted to ribulose-5P by oxidative decarboxylation, and NADPH is generated. The other is reversible non-oxidative phase in which phosphorylated sugars are interconverted to generate xylulose-5P, ribulose-5P, and ribose-5P. Phosphoribosyl pyrophosphate (PRPP) formed from ribose-5P is an activated compound used in the biosynthesis of histidine and purine/pyrimidine nucleotides. This pathway map also shows the Entner-Doudoroff pathway where 6-P-gluconate is dehydrated and then cleaved into pyruvate and glyceraldehyde-3P.

Pentose phosphate pathway (Pentose phosphate cycle) (module M00004, complete in this genome):
1. beta-D-Glucose 6-phosphate => D-Glucono-1,5-lactone 6-phosphate. beta-D-Glucose 6-phosphate + NADP+ <=> D-Glucono-1,5-lactone 6-phosphate + NADPH + H+ (R02736, EC 1.1.1.363, 1.1.1.49). Catalysed by glucose-6-phosphate 1-dehydrogenase: zwf (LQF76_13970). Alternatively: beta-D-Glucose 6-phosphate + NAD+ <=> D-Glucono-1,5-lactone 6-phosphate + NADH + H+ (R10907, EC 1.1.1.363). Catalysed by glucose-6-phosphate 1-dehydrogenase: zwf.
2. D-Glucono-1,5-lactone 6-phosphate => 6-Phospho-D-gluconate. D-Glucono-1,5-lactone 6-phosphate + H2O <=> 6-Phospho-D-gluconate (R02035, EC 3.1.1.31). Catalysed by 6-phosphogluconolactonase: pgl (LQF76_04105).
3. 6-Phospho-D-gluconate => D-Ribulose 5-phosphate. 6-Phospho-D-gluconate + NADP+ <=> D-Ribulose 5-phosphate + CO2 + NADPH + H+ (R01528, EC 1.1.1.44). Catalysed by 6-phosphogluconate dehydrogenase: gndA (LQF76_01040). Alternatively: 6-Phospho-D-gluconate + NAD+ <=> D-Ribulose 5-phosphate + CO2 + NADH + H+ (R10221, EC 1.1.1.343). Catalysed by 6-phosphogluconate dehydrogenase: gndA.
4. D-Ribulose 5-phosphate <=> D-Xylulose 5-phosphate (R01529, EC 5.1.3.1). Catalysed by ribulose-phosphate 3-epimerase: rpe (LQF76_02945).
5. From the product of step 3: D-Ribulose 5-phosphate <=> D-Ribose 5-phosphate. D-Ribose 5-phosphate <=> D-Ribulose 5-phosphate (R01056, EC 5.3.1.6). Catalysed by ribose 5-phosphate isomerase A: rpiA (LQF76_09400).
6. D-Ribose 5-phosphate + D-Xylulose 5-phosphate <=> Sedoheptulose 7-phosphate + D-Glyceraldehyde 3-phosphate. Sedoheptulose 7-phosphate + D-Glyceraldehyde 3-phosphate <=> D-Ribose 5-phosphate + D-Xylulose 5-phosphate (R01641, EC 2.2.1.1). Catalysed by transketolase: tkt (LQF76_00920).
7. Sedoheptulose 7-phosphate + D-Glyceraldehyde 3-phosphate <=> D-Erythrose 4-phosphate + D-Fructose 6-phosphate (R08575, EC 2.2.1.2). Catalysed by transaldolase: tal (LQF76_12945).
8. D-Erythrose 4-phosphate + D-Xylulose 5-phosphate <=> D-Fructose 6-phosphate + D-Glyceraldehyde 3-phosphate. D-Fructose 6-phosphate + D-Glyceraldehyde 3-phosphate <=> D-Erythrose 4-phosphate + D-Xylulose 5-phosphate (R01067, EC 2.2.1.1). Catalysed by transketolase: tkt.
9. D-Fructose 6-phosphate <=> alpha-D-Glucose 6-phosphate. alpha-D-Glucose 6-phosphate <=> D-Fructose 6-phosphate (R13199, EC 5.3.1.9). Catalysed by glucose-6-phosphate isomerase: LQF76_11200.
10. alpha-D-Glucose 6-phosphate <=> beta-D-Glucose 6-phosphate (R02739, EC 5.3.1.9). Catalysed by glucose-6-phosphate isomerase: LQF76_11200.

Further reactions:
  D-Fructose 1,6-bisphosphate <=> D-Glyceraldehyde 3-phosphate. D-Fructose 1,6-bisphosphate <=> Glycerone phosphate + D-Glyceraldehyde 3-phosphate (R01068, EC 4.1.2.13). Catalysed by fructose-bisphosphate aldolase, class II: fba (LQF76_03135).
  2-Dehydro-3-deoxy-6-phospho-D-gluconate <=> D-Glyceraldehyde 3-phosphate + Pyruvate (R05605, EC 4.1.2.14). Catalysed by 2-dehydro-3-deoxyphosphogluconate aldolase / (4S)-4-hydroxy-2-oxoglutarate aldolase: LQF76_11540.
  D-Ribose 5-phosphate <=> 5-Phospho-alpha-D-ribose 1-diphosphate. ATP + D-Ribose 5-phosphate <=> AMP + 5-Phospho-alpha-D-ribose 1-diphosphate (R01049, EC 2.7.6.1). Catalysed by ribose-phosphate pyrophosphokinase: LQF76_07280.
  D-Xylulose 5-phosphate => D-Glyceraldehyde 3-phosphate. D-Xylulose 5-phosphate + Orthophosphate <=> Acetyl phosphate + D-Glyceraldehyde 3-phosphate + H2O (R01621, EC 4.1.2.9). Catalysed by xylulose-5-phosphate/fructose-6-phosphate phosphoketolase: LQF76_07970.
  D-Fructose 1,6-bisphosphate => D-Fructose 6-phosphate. D-Fructose 1,6-bisphosphate + H2O <=> D-Fructose 6-phosphate + Orthophosphate (R00762, EC 3.1.3.11). Catalysed by fructose-1,6-bisphosphatase I: fbp (LQF76_03195); fructose-1,6-bisphosphatase II / sedoheptulose-1,7-bisphosphatase: glpX (LQF76_00380).
  alpha-D-Glucose 6-phosphate <=> beta-D-Fructose 6-phosphate (R02740, EC 5.3.1.9). Catalysed by glucose-6-phosphate isomerase: LQF76_11200.
  alpha-D-Ribose 1-phosphate <=> D-Ribose 5-phosphate (R01057, EC 5.4.2.2). Catalysed by phosphoglucomutase: LQF76_07980.
  2-Deoxy-D-ribose 5-phosphate <=> D-Glyceraldehyde 3-phosphate. 2-Deoxy-D-ribose 5-phosphate <=> D-Glyceraldehyde 3-phosphate + Acetaldehyde (R01066, EC 4.1.2.4). Catalysed by deoxyribose-phosphate aldolase: deoC (LQF76_08840).

Compounds on the reference map, across all species:
Pyruvate; D-Glucose; D-Fructose 6-phosphate; D-Ribose 5-phosphate; D-Glyceraldehyde 3-phosphate; 5-Phospho-alpha-D-ribose 1-diphosphate; D-Ribose; 3-Phospho-D-glycerate; D-Glucono-1,5-lactone; D-Ribulose 5-phosphate; 2-Dehydro-3-deoxy-D-gluconate; beta-D-Glucose; D-Xylulose 5-phosphate; D-Gluconic acid; D-Glycerate; D-Erythrose 4-phosphate; 6-Phospho-D-gluconate; D-Fructose 1,6-bisphosphate; D-Glyceraldehyde; alpha-D-Ribose 1-phosphate; 2-Phospho-D-glycerate; alpha-D-Glucose 6-phosphate; 2-Deoxy-D-ribose 1-phosphate; 2-Deoxy-D-ribose 5-phosphate; D-Ribose 1,5-bisphosphate; beta-D-Glucose 6-phosphate; D-Ribulose 1,5-bisphosphate; 6-Phospho-2-dehydro-D-gluconate; D-Glucono-1,5-lactone 6-phosphate; Deoxyribose; Sedoheptulose; 2-Amino-2-deoxy-D-gluconate; 2-Dehydro-3-deoxy-6-phospho-D-gluconate; Sedoheptulose 7-phosphate; D-arabino-Hex-3-ulose 6-phosphate; 2-Keto-D-gluconic acid; D-Glucosaminate-6-phosphate

Modules complete in this genome:
  Pentose phosphate pathway (Pentose phosphate cycle) (M00004)
  PRPP biosynthesis, ribose-5P => PRPP (M00005)
  Pentose phosphate pathway, oxidative phase, glucose-6P => ribulose-5P (M00006)
  Pentose phosphate pathway, non-oxidative phase, fructose-6P => ribose-5P (M00007)

Related pathways:
  Glycolysis / Gluconeogenesis; Pentose and glucuronate interconversions; Galactose metabolism; Purine metabolism; Pyrimidine metabolism; Histidine metabolism; Glyoxylate and dicarboxylate metabolism; Vitamin B6 metabolism
